Pathway: Base excision repair - Melaminivora jejuensis
KEGG pathway mje03410
Organism: Melaminivora jejuensis (Prokaryotes > Bacteria > Betaproteobacteria > Melaminivora)
Genes are placed on KEGG's reference pathway by orthology. The organism may not use every step.
Class: Genetic Information Processing > Replication and repair

Genes:
- nth (LVC68_08055): endonuclease III [K10773; EC 3.2.2.-, 4.2.99.18]
- LVC68_01775: uracil-DNA glycosylase [K03648; EC 3.2.2.27]
- mutY (LVC68_04355): A/G-specific adenine glycosylase [K03575; EC 3.2.2.31]
- LVC68_00620: DNA-3-methyladenine glycosylase [K03652; EC 3.2.2.21]
- mutM (LVC68_04345): bifunctional DNA-formamidopyrimidine glycosylase/DNA-(apurinic or apyrimidinic site) lyase [K10563; EC 3.2.2.23, 4.2.99.18]
- LVC68_10465: DNA-3-methyladenine glycosylase 2 family protein [K01247; EC 3.2.2.21]
- LVC68_15615: hypothetical protein [K21929; EC 3.2.2.27]
- xth (LVC68_01055): exodeoxyribonuclease III [K01142; EC 3.1.11.2]
- xth (LVC68_10670): exodeoxyribonuclease III [K01142; EC 3.1.11.2]
- polA (LVC68_12980): DNA polymerase I [K02335; EC 2.7.7.7]
- recJ (LVC68_13425): single-stranded-DNA-specific exonuclease RecJ [K07462; EC 3.1.-.-]
- ligA (LVC68_09120): NAD-dependent DNA ligase LigA [K01972; EC 6.5.1.2]
